# L484_011776 targets

Organism: Morus notabilis
Source: PlantRegMap
Method: promoter scan with the factor's binding motif, no further support

Genes with the motif in their promoter (146):
L484_010963, L484_017507, L484_026578, L484_008389, L484_004151, L484_020983, L484_005041, L484_014837, L484_023746, L484_018527, L484_003634, L484_004037, L484_019525, L484_015728, L484_000569, L484_010185, L484_005567, L484_023549, L484_023094, L484_007267, L484_022390, L484_000879, L484_001186, L484_024421, L484_021736,
L484_021416, L484_011482, L484_000306, L484_007574, L484_028082, L484_019737, L484_026520, L484_000093, L484_013391, L484_021462, L484_024144, L484_012674, L484_000600, L484_000355, L484_006690, L484_004162, L484_019373, L484_011189, L484_005259, L484_018512, L484_020715, MATE, L484_006307, L484_024441, L484_005160,
L484_008110, L484_022482, L484_016406, L484_019647, L484_008516, L484_014217, L484_022104, L484_026417, L484_013282, L484_000403, L484_025571, L484_003159, L484_003118, L484_027739, L484_009904, L484_021299, L484_021455, L484_011242, L484_023148, L484_025895, Triosephosphate, L484_020789, L484_022981, L484_023449, L484_025406,
L484_017650, L484_026107, L484_024110, Major, L484_010951, L484_026241, L484_018557, L484_011115, L484_025977, L484_012295, L484_019955, L484_002024, L484_023356, L484_018125, L484_025303, L484_019019, L484_009228, L484_020793, L484_022119, L484_001587, L484_004082, L484_023230, L484_021819, L484_009012, L484_023201,
L484_009848, L484_003154, L484_005141, L484_004136, L484_008849, L484_003442, L484_002001, L484_003887, L484_015356, L484_026308, L484_019688, L484_022118, L484_017265, L484_008245, L484_020394, L484_013594, L484_001229, L484_021852, L484_027486, L484_003079, L484_005173, L484_003840, L484_008154, L484_007689, L484_000076,
L484_023309, L484_006335, L484_015425, L484_022784, L484_004272, L484_018535, L484_008734, L484_013712, L484_015986, L484_004879, L484_003479, L484_005491, L484_009785, L484_025541, L484_020410, L484_027204, L484_017796, L484_017405, L484_001730, L484_001417, L484_001239
